Prephenate biosynthesis in Fusarium poae

Class: Metabolic intermediate biosynthesis. Proteins placed by automatic annotation (unreviewed entries).

Sub-pathway: prephenate from chorismate
Step 1 of 1: chorismate mutase (EC 5.4.99.5). Genes: FPOA_11185 (A0A1B8AG48)
  chorismate = prephenate [RHEA:13897]
